Pathway: Cysteine and methionine metabolism - Paraoerskovia sediminicola
KEGG pathway psek00270
Organism: Paraoerskovia sediminicola (Prokaryotes > Bacteria > Actinomycetota > Paraoerskovia)
Derived from the reference map by orthology, which does not show that the pathway is active here.
Class: Metabolism > Amino acid metabolism

[Methionine biosynthesis, aspartate => homoserine => methionine (module M00017, complete in this genome)]
(1) L-Aspartate => 4-Phospho-L-aspartate. ATP + L-Aspartate <=> ADP + 4-Phospho-L-aspartate (R00480, EC 2.7.2.4). Catalysed by aspartate kinase: GCM125_18270.
(2) 4-Phospho-L-aspartate => L-Aspartate 4-semialdehyde. L-Aspartate 4-semialdehyde + Orthophosphate + NADP+ <=> 4-Phospho-L-aspartate + NADPH + H+ (R02291, EC 1.2.1.11). Catalysed by aspartate-semialdehyde dehydrogenase: asd (GCM125_18280).
(3) L-Aspartate 4-semialdehyde <=> L-Homoserine. L-Homoserine + NAD+ <=> L-Aspartate 4-semialdehyde + NADH + H+ (R01773, EC 1.1.1.3). Catalysed by homoserine dehydrogenase: thrA (GCM125_22470). Alternatively: L-Homoserine + NADP+ <=> L-Aspartate 4-semialdehyde + NADPH + H+ (R01775, EC 1.1.1.3). Catalysed by homoserine dehydrogenase: thrA.
(4) L-Homoserine <=> O-Succinyl-L-homoserine. Succinyl-CoA + L-Homoserine <=> CoA + O-Succinyl-L-homoserine (R01777, EC 2.3.1.46). Catalysed by homoserine O-acetyltransferase/O-succinyltransferase: metX (GCM125_18900).
(5) O-Succinyl-L-homoserine => L-Cystathionine. O-Succinyl-L-homoserine + L-Cysteine <=> L-Cystathionine + Succinate (R03260, EC 2.5.1.48). Catalysed by cystathionine gamma-synthase: GCM125_23910.
(6) From the product of step 3: L-Homoserine => O-Phospho-L-homoserine. Reaction R01771. No gene is listed for this step.
(7) O-Phospho-L-homoserine => L-Cystathionine. Reaction R13363. No gene is listed for this step.
(8) L-Cystathionine => L-Homocysteine. L-Cystathionine + H2O <=> L-Homocysteine + Ammonia + Pyruvate (R01286, EC 4.4.1.13). Catalysed by cysteine-S-conjugate beta-lyase: GCM125_10130.
(9) L-Homocysteine => L-Methionine. 5-Methyltetrahydrofolate + L-Homocysteine <=> Tetrahydrofolate + L-Methionine (R00946, EC 2.1.1.13). Catalysed by 5-methyltetrahydrofolate--homocysteine methyltransferase: GCM125_26550. Alternatively: 5-Methyltetrahydropteroyltri-L-glutamate + L-Homocysteine <=> Tetrahydropteroyltri-L-glutamate + L-Methionine (R04405, EC 2.1.1.14). Catalysed by 5-methyltetrahydropteroyltriglutamate--homocysteine methyltransferase: GCM125_14720.

[Cysteine biosynthesis, serine => cysteine (module M00021, complete in this genome)]
(1) L-Serine <=> O-Acetyl-L-serine. L-Serine + Acetyl-CoA <=> O-Acetyl-L-serine + CoA (R00586, EC 2.3.1.30). Catalysed by serine O-acetyltransferase: GCM125_00300, GCM125_32990.
(2) O-Acetyl-L-serine + Hydrogen sulfide => L-Cysteine. O-Acetyl-L-serine + Hydrogen sulfide <=> L-Cysteine + Acetate (R00897, EC 2.5.1.47). Catalysed by cysteine synthase: GCM125_00290, GCM125_32980.

[Methionine degradation (module M00035, partly present)]
(1) L-Methionine => S-Adenosyl-L-methionine. Orthophosphate + Diphosphate + S-Adenosyl-L-methionine <=> ATP + L-Methionine + H2O (R00177, EC 2.5.1.6). Catalysed by S-adenosylmethionine synthetase: metK (GCM125_29600).
(2) S-Adenosyl-L-methionine => S-Adenosyl-L-homocysteine. S-Adenosyl-L-methionine + DNA cytosine <=> S-Adenosyl-L-homocysteine + 5-Methylcytosine in DNA (R04858, EC 2.1.1.37). Catalysed by DNA (cytosine-5)-methyltransferase 1: dcm (GCM125_00910).
(3) S-Adenosyl-L-homocysteine => L-Homocysteine. S-Adenosyl-L-homocysteine + H2O <=> Adenosine + L-Homocysteine (R00192, EC 3.13.2.1). Catalysed by adenosylhomocysteinase: ahcY (GCM125_21900).
(4) L-Serine + L-Homocysteine => L-Cystathionine. Reaction R01290. No gene is listed for this step.

[Further reactions]
5'-Methylthioadenosine => S-Methyl-5-thio-D-ribose 1-phosphate. 5'-Methylthioadenosine + Orthophosphate <=> Adenine + S-Methyl-5-thio-D-ribose 1-phosphate (R01402, EC 2.4.2.28). Catalysed by 5'-methylthioadenosine phosphorylase: GCM125_17850; purine-nucleoside/S-methyl-5'-thioadenosine phosphorylase / adenosine deaminase: GCM125_31330.
Methanethiol => L-Methionine. O-Acetyl-L-homoserine + Methanethiol <=> L-Methionine + Acetate (R00651, EC 2.5.1.49). Catalysed by O-acetylhomoserine (thiol)-lyase: GCM125_18910.
L-Homoserine => O-Acetyl-L-homoserine. Acetyl-CoA + L-Homoserine <=> CoA + O-Acetyl-L-homoserine (R01776, EC 2.3.1.31). Catalysed by homoserine O-acetyltransferase/O-succinyltransferase: metX.
O-Acetyl-L-homoserine => L-Homocysteine. O-Acetyl-L-homoserine + Hydrogen sulfide <=> L-Homocysteine + Acetate (R01287, EC 2.5.1.49). Catalysed by O-acetylhomoserine (thiol)-lyase: GCM125_18910.
O-Acetyl-L-homoserine => L-Homocysteine. O-Acetyl-L-homoserine + Thiosulfate + Thioredoxin + H+ <=> L-Homocysteine + Sulfite + Thioredoxin disulfide + Acetate (R02026). Catalysed by cystathionine gamma-synthase: GCM125_23910; O-acetylhomoserine (thiol)-lyase: GCM125_18910.
O-Acetyl-L-homoserine => L-Cystathionine. O-Acetyl-L-homoserine + L-Cysteine <=> L-Cystathionine + Acetate (R03217, EC 2.5.1.48). Catalysed by cystathionine gamma-synthase: GCM125_23910.
O-Succinyl-L-homoserine => 2-Oxobutanoate. O-Succinyl-L-homoserine + H2O <=> 2-Oxobutanoate + Succinate + Ammonia (R00999, EC 2.5.1.48). Catalysed by cystathionine gamma-synthase: GCM125_23910.
2-Oxobutanoate <=> (S)-2-Aminobutanoate. (S)-2-Aminobutanoate + 2-Oxoglutarate <=> 2-Oxobutanoate + L-Glutamate (R10991, EC 2.6.1.42). Catalysed by branched-chain amino acid aminotransferase: ilvE (GCM125_23430).
O-Succinyl-L-homoserine => L-Homocysteine. O-Succinyl-L-homoserine + Hydrogen sulfide <=> L-Homocysteine + Succinate (R01288, EC 2.5.1.48, 2.5.1.-). Catalysed by cystathionine gamma-synthase: GCM125_23910; O-succinylhomoserine sulfhydrylase: metZ (GCM125_08770).
L-Cysteine <=> Pyruvate. L-Cysteine + H2O <=> Hydrogen sulfide + Pyruvate + Ammonia (R00782, EC 4.4.1.13). Catalysed by cysteine-S-conjugate beta-lyase: GCM125_10130.
Mercaptopyruvate => 3-Mercaptolactate. 3-Mercaptolactate + NAD+ <=> Mercaptopyruvate + NADH + H+ (R03104, EC 1.1.1.27). Catalysed by L-lactate dehydrogenase: ldh (GCM125_31670).
Mercaptopyruvate => Pyruvate. Mercaptopyruvate + Thioredoxin <=> Hydrogen sulfide + Pyruvate + Thioredoxin disulfide (R03105, EC 2.8.1.2). Catalysed by thiosulfate/3-mercaptopyruvate sulfurtransferase: GCM125_04500, GCM125_04510.
L-Cystine => Thiocysteine. L-Cystine + H2O <=> Pyruvate + Ammonia + Thiocysteine (R02408, EC 4.4.1.13). Catalysed by cysteine-S-conjugate beta-lyase: GCM125_10130.
L-Serine => Dehydroalanine. L-Serine <=> Dehydroalanine + H2O (R00590, EC 4.3.1.17). Catalysed by L-serine dehydratase: sdaA (GCM125_15040).
O-Phospho-L-serine <=> 3-Phosphonooxypyruvate. O-Phospho-L-serine + 2-Oxoglutarate <=> 3-Phosphonooxypyruvate + L-Glutamate (R04173, EC 2.6.1.52). Catalysed by phosphoserine aminotransferase: GCM125_19720.
3-Phosphonooxypyruvate <=> 3-Phospho-D-glycerate. 3-Phospho-D-glycerate + NAD+ <=> 3-Phosphonooxypyruvate + NADH + H+ (R01513, EC 1.1.1.95). Catalysed by D-3-phosphoglycerate dehydrogenase / 2-oxoglutarate reductase: GCM125_09630, serA (GCM125_31630).
O-Phospho-L-serine => L-Cysteine. O-Phospho-L-serine + Hydrogen sulfide <=> L-Cysteine + Orthophosphate (R07274, EC 2.5.1.47). Catalysed by cysteine synthase: GCM125_00290, GCM125_32980.
(2R)-3-Sulfolactate <=> 3-Sulfopyruvate. (2R)-3-Sulfolactate + NAD+ <=> 3-Sulfopyruvate + NADH + H+ (R07136, EC 1.1.1.37). Catalysed by malate dehydrogenase: mdh (GCM125_03620).

[Modules complete in this genome]
Cysteine biosynthesis, serine => cysteine (M00021)
Methionine biosynthesis, aspartate => homoserine => methionine (M00017)
